glyoxylate cycle

Organism: Carica papaya
Source: PapayaCyc enzyme list, placed on PMN pathways by enzyme name (computationally predicted pathway/genome database)

Reaction steps:
1. acetyl-CoA + H2O + oxaloacetate => citrate + coenzyme A + H+ (EC 2.3.3.3, 2.3.3.16, 2.3.3.1; CITSYN-RXN)
   enzyme: citrate synthase, encoded by EVM.TU.SUPERCONTIG_50.64, EVM.TU.SUPERCONTIG_189.5
   follows step 6
2. citrate <=> cis-aconitate + H2O (EC 4.2.1.3; ACONITATEDEHYDR-RXN)
   enzyme: aconitase, encoded by EVM.TU.SUPERCONTIG_87.76, EVM.TU.SUPERCONTIG_6.311, EVM.TU.SUPERCONTIG_12.301
3. cis-aconitate + H2O <=> D-threo-isocitrate (EC 4.2.1.3; ACONITATEHYDR-RXN)
   enzyme: aconitase, encoded by EVM.TU.SUPERCONTIG_87.76, EVM.TU.SUPERCONTIG_6.311, EVM.TU.SUPERCONTIG_12.301
4. D-threo-isocitrate => glyoxylate + succinate (EC 4.1.3.1; ISOCIT-CLEAV-RXN)
   enzyme: isocitrate lyase, encoded by EVM.TU.SUPERCONTIG_8.225
5. acetyl-CoA + H2O + glyoxylate => H+ + (S)-malate + coenzyme A (EC 2.3.3.9; MALSYN-RXN)
   enzyme: malate synthase A, encoded by EVM.TU.SUPERCONTIG_4.107
6. (S)-malate + NAD+ <=> oxaloacetate + NADH + H+ (EC 1.1.1.37; MALATE-DEH-RXN)
   enzyme: malate dehydrogenase, encoded by EVM.TU.SUPERCONTIG_25.2, EVM.TU.SUPERCONTIG_40.72, EVM.TU.SUPERCONTIG_423.5, EVM.TU.SUPERCONTIG_44.59, EVM.TU.SUPERCONTIG_52.65, evm.TU.contig_33425, evm.TU.contig_43450, EVM.TU.SUPERCONTIG_129.41, EVM.TU.SUPERCONTIG_7.207, EVM.TU.SUPERCONTIG_131.66, EVM.TU.SUPERCONTIG_706.3, EVM.TU.SUPERCONTIG_20.65

Genes (19): EVM.TU.SUPERCONTIG_50.64, EVM.TU.SUPERCONTIG_189.5, EVM.TU.SUPERCONTIG_87.76, EVM.TU.SUPERCONTIG_6.311, EVM.TU.SUPERCONTIG_12.301, EVM.TU.SUPERCONTIG_8.225, EVM.TU.SUPERCONTIG_4.107, EVM.TU.SUPERCONTIG_25.2, EVM.TU.SUPERCONTIG_40.72, EVM.TU.SUPERCONTIG_423.5, EVM.TU.SUPERCONTIG_44.59, EVM.TU.SUPERCONTIG_52.65, evm.TU.contig_33425, evm.TU.contig_43450, EVM.TU.SUPERCONTIG_129.41, EVM.TU.SUPERCONTIG_7.207, EVM.TU.SUPERCONTIG_131.66, EVM.TU.SUPERCONTIG_706.3, EVM.TU.SUPERCONTIG_20.65

Identifier: GLYOXYLATE-BYPASS
Synonyms: glyoxylate bypass; glyoxylate shunt
Pathway class: Generation of Precursor Metabolites and Energy
Part of: superpathway of glyoxylate cycle and fatty acid degradation
Linked pathways: acetyl-CoA -> pyruvate decarboxylation to acetyl CoA; succinate -> Biosynthesis
Evidence in the reference record: experimental

Summary (from the reference record of this pathway):
General Information: The glyoxylate cycle is involved primarily in the conversion of lipids into carbohydrates, which occurs in germinating oil seeds (for an overview, see superpathway of glyoxylate cycle and fatty acid degradation). This pathway is essentially a modified version of the TCA cycle (see TCA cycle II (plants and fungi)) that bypasses those steps in the cycle that lead to a loss of CO2. This pathway uses a two-step bypass (compared to the TCA cycle), which converts D-isocitrate to form succinate and (S)-malate via the formation of glyoxylate. The two enzymes responsible for this bypass are isocitrate lyase (EC 4.1.3.1) and malate synthase (EC 2.3.3.9).
